Isopentenyl diphosphate biosynthesis via DXP pathway in Paramesorhizobium salinisoli

Class: Isoprenoid biosynthesis. Proteins placed by automatic annotation (unreviewed entries).

Sub-pathway: isopentenyl diphosphate from 1-deoxy-D-xylulose 5-phosphate
Step 3 of 6: 4-(cytidine 5'-diphospho)-2-C-methyl-D-erythritol kinase (EC 2.7.1.148). Genes: ispE (DUT91_14145, A0A368K450)
  4-CDP-2-C-methyl-D-erythritol + ATP = 4-CDP-2-C-methyl-D-erythritol 2-phosphate + ADP + H(+) [RHEA:18437]
Step 4 of 6: 2-C-methyl-D-erythritol 2,4-cyclodiphosphate synthase (EC 4.6.1.12); 2-C-methyl-D-erythritol 4-phosphate cytidylyltransferase (EC 2.7.7.60). Genes: ispDF (DUT91_08440, A0A368K4J1)
  4-CDP-2-C-methyl-D-erythritol 2-phosphate = 2-C-methyl-D-erythritol 2,4-cyclic diphosphate + CMP [RHEA:23864]
  2-C-methyl-D-erythritol 4-phosphate + CTP + H(+) = 4-CDP-2-C-methyl-D-erythritol + diphosphate [RHEA:13429]
Step 5 of 6: (E)-4-hydroxy-3-methylbut-2-enyl-diphosphate synthase (flavodoxin) (EC 1.17.7.3). Genes: ispG (DUT91_10130, A0A368K3R0)
  (2E)-4-hydroxy-3-methylbut-2-enyl diphosphate + oxidized [flavodoxin] + H2O + 2 H(+) = 2-C-methyl-D-erythritol 2,4-cyclic diphosphate + reduced [flavodoxin] [RHEA:43604]
Step 6 of 6: 4-hydroxy-3-methylbut-2-enyl diphosphate reductase (EC 1.17.7.4). Genes: ispH (DUT91_13895, A0A368K4S1)
  isopentenyl diphosphate + 2 oxidized [2Fe-2S]-[ferredoxin] + H2O = (2E)-4-hydroxy-3-methylbut-2-enyl diphosphate + 2 reduced [2Fe-2S]-[ferredoxin] + 2 H(+) [RHEA:24488]
  dimethylallyl diphosphate + 2 oxidized [2Fe-2S]-[ferredoxin] + H2O = (2E)-4-hydroxy-3-methylbut-2-enyl diphosphate + 2 reduced [2Fe-2S]-[ferredoxin] + 2 H(+) [RHEA:24825]
